A KEGG organism pathway
Organism: Streptomyces cynarae (Prokaryotes > Bacteria > Actinomycetota > Streptomyces)
The steps and any description are KEGG's general ones. This genome's genes are matched to them by orthology.

[Reaction sequence 1 (genes listed for only part of it)]
(1) D-Glucose 1-phosphate => dTDP-glucose. Reaction R02328. No gene is listed for this step.
(2) dTDP-glucose => dTDP-4-oxo-6-deoxy-D-glucose. dTDP-glucose <=> dTDP-4-oxo-6-deoxy-D-glucose + H2O (R06513, EC 4.2.1.46). Catalysed by dTDP-glucose 4,6-dehydratase: N8I84_03915, N8I84_04005.
(3) dTDP-4-oxo-6-deoxy-D-glucose <=> dTDP-4-dehydro-beta-L-rhamnose (R06514, EC 5.1.3.13). Catalysed by dTDP-4-dehydrorhamnose 3,5-epimerase: N8I84_34850.
(4) dTDP-4-dehydro-beta-L-rhamnose => dTDP-L-rhamnose. dTDP-L-rhamnose + NADP+ <=> dTDP-4-dehydro-beta-L-rhamnose + NADPH + H+ (R02777, EC 1.1.1.133). Catalysed by dTDP-4-dehydrorhamnose reductase: N8I84_03380.

[Further reactions]
* dTDP-6-deoxy-beta-L-talose <=> dTDP-L-rhamnose (R10279, EC 5.1.3.25). Catalysed by dTDP-L-rhamnose 4-epimerase: N8I84_39015.

The pathway described above: Polyketide sugar unit biosynthesis - Streptomyces cynarae
KEGG pathway scyn00523
Class: Metabolism > Metabolism of terpenoids and polyketides
